L-lysine biosynthesis via DAP pathway in Aneurinibacillus aneurinilyticus ATCC 12856

Class: Amino-acid biosynthesis. Proteins placed by automatic annotation (unreviewed entries).

Sub-pathway: (S)-tetrahydrodipicolinate from L-aspartate
Step 1 of 4: aspartate kinase (EC 2.7.2.4). Genes: HMPREF0083_02788 (U1X3L8), HMPREF0083_06110 (U1XZX4), HMPREF0083_03742 (U1Y7N5)
  L-aspartate + ATP = 4-phospho-L-aspartate + ADP [RHEA:23776]
Step 2 of 4: aspartate-semialdehyde dehydrogenase (EC 1.2.1.11). Genes: asd (HMPREF0083_02787, U1YAH1)
  L-aspartate 4-semialdehyde + phosphate + NADP(+) = 4-phospho-L-aspartate + NADPH + H(+) [RHEA:24284]
Step 3 of 4: 4-hydroxy-tetrahydrodipicolinate synthase (EC 4.3.3.7). Genes: dapA (HMPREF0083_02789, U1WKL7), dapA (HMPREF0083_02079, U1YGC3)
  L-aspartate 4-semialdehyde + pyruvate = (2S,4S)-4-hydroxy-2,3,4,5-tetrahydrodipicolinate + H2O + H(+) [RHEA:34171]
Step 4 of 4: 4-hydroxy-tetrahydrodipicolinate reductase (EC 1.17.1.8). Genes: dapB (HMPREF0083_03613, U1YC18)
  (S)-2,3,4,5-tetrahydrodipicolinate + NAD(+) + H2O = (2S,4S)-4-hydroxy-2,3,4,5-tetrahydrodipicolinate + NADH + H(+) [RHEA:35323]
  (S)-2,3,4,5-tetrahydrodipicolinate + NADP(+) + H2O = (2S,4S)-4-hydroxy-2,3,4,5-tetrahydrodipicolinate + NADPH + H(+) [RHEA:35331]

Sub-pathway: LL-2,6-diaminopimelate from (S)-tetrahydrodipicolinate (acetylase route)
Step 1 of 3: tetrahydrodipicolinate N-acetyltransferase (EC 2.3.1.89). Genes: dapH (HMPREF0083_03831, U1Y7F4)
  (S)-2,3,4,5-tetrahydrodipicolinate + acetyl-CoA + H2O = L-2-acetamido-6-oxoheptanedioate + CoA [RHEA:13085]
Step 3 of 3: N-acetyldiaminopimelate deacetylase (EC 3.5.1.47). Genes: HMPREF0083_03832 (U1X0Q4)
  N-acetyl-(2S,6S)-2,6-diaminopimelate + H2O = (2S,6S)-2,6-diaminopimelate + acetate [RHEA:20405]

Sub-pathway: LL-2,6-diaminopimelate from (S)-tetrahydrodipicolinate (succinylase route)
Step 3 of 3: succinyl-diaminopimelate desuccinylase (EC 3.5.1.18). Genes: HMPREF0083_00054 (U1XBD7)
  N-succinyl-(2S,6S)-2,6-diaminopimelate + H2O = (2S,6S)-2,6-diaminopimelate + succinate [RHEA:22608]

Sub-pathway: DL-2,6-diaminopimelate from LL-2,6-diaminopimelate
Step 1 of 1: diaminopimelate epimerase (EC 5.1.1.7). Genes: dapF (HMPREF0083_05059, U1WE90)
  (2S,6S)-2,6-diaminopimelate = meso-2,6-diaminopimelate [RHEA:15393]

Sub-pathway: L-lysine from DL-2,6-diaminopimelate
Step 1 of 1: diaminopimelate decarboxylase (EC 4.1.1.20). Genes: lysA (HMPREF0083_05515, U1WUN1)
  meso-2,6-diaminopimelate + H(+) = L-lysine + CO2 [RHEA:15101]
